2-deoxy-D-ribose 1-phosphate degradation in Halorubrum aidingense JCM 13560

Class: Carbohydrate degradation. Proteins placed by automatic annotation (unreviewed entries).

Sub-pathway: D-glyceraldehyde 3-phosphate and acetaldehyde from 2-deoxy-alpha-D-ribose 1-phosphate
Step 2 of 2: deoxyribose-phosphate aldolase (EC 4.1.2.4). Genes: deoC (C461_08679, M0PE15), deoC (C461_08934, M0PGD1)
  2-deoxy-D-ribose 5-phosphate = D-glyceraldehyde 3-phosphate + acetaldehyde [RHEA:12821]
